Protein homeostasis > proteolysis > serine-type peptidase activities > S9-class plastidial glutamyl peptidase (CGEP)
Coffea canephora, MapMan bin assignment (PLAZA 5.0)

Identifier: 19.4.2.10
Parent bin: Protein homeostasis > proteolysis > serine-type peptidase activities

Genes assigned to this bin (1):
- Cc01_g21440
